Organism: Galbitalea soli. Proteins placed by automatic annotation (unreviewed entries).

Member: pyridoxal 5'-phosphate synthase (glutamine hydrolyzing) (EC 4.3.3.6). Genes: pdxS (G3T37_02575, A0A7C9TPQ0)
  aldehydo-D-ribose 5-phosphate + D-glyceraldehyde 3-phosphate + L-glutamine = pyridoxal 5'-phosphate + L-glutamate + phosphate + 3 H2O + H(+) [RHEA:31507]
Member: pyridoxal 5'-phosphate synthase (glutamine hydrolyzing) (EC 4.3.3.6); glutaminase (EC 3.5.1.2). Genes: pdxT (G3T37_02570, A0A7C9TPE1)
  aldehydo-D-ribose 5-phosphate + D-glyceraldehyde 3-phosphate + L-glutamine = pyridoxal 5'-phosphate + L-glutamate + phosphate + 3 H2O + H(+) [RHEA:31507]
  L-glutamine + H2O = L-glutamate + NH4(+) [RHEA:15889]

Pathway: pyridoxal 5'-phosphate biosynthesis (cofactor biosynthesis) in Galbitalea soli.
